Farnesyl pyrophosphate synthase (FDPS, UniProt A6QPZ8)

Organism: Bos taurus
EC: 2.5.1.10; 2.5.1.1
Copies in the complex: 2

Function:
Key enzyme in isoprenoid biosynthesis which catalyzes the formation of farnesyl diphosphate (FPP), a precursor for several classes of essential metabolites including sterols, dolichols, carotenoids, and ubiquinones. FPP also serves as substrate for protein farnesylation and geranylgeranylation. Catalyzes the sequential condensation of isopentenyl pyrophosphate with the allylic pyrophosphates, dimethylallyl pyrophosphate, and then with the resultant geranylpyrophosphate to the ultimate product farnesyl pyrophosphate (By similarity).

Reactions catalysed:
Dimethylallylpyrophosphate + Isopentenyl pyrophosphate => Geranyl-PP + Pyrophosphate
Geranyl-PP + Isopentenyl pyrophosphate => Farnesyl pyrophosphate + Pyrophosphate

Regulation:
Ibandronate inhibits (-) Farnesyl pyrophosphate synthase